Fatty acid biosynthesis in Qipengyuania pelagi

Class: Lipid metabolism. Proteins placed by automatic annotation (unreviewed entries).

Member: enoyl-[acyl-carrier-protein] reductase (NADH) (EC 1.3.1.9). Genes: fabI (GRI47_11970, A0A844YA56)
  a 2,3-saturated acyl-[ACP] + NAD(+) = a (2E)-enoyl-[ACP] + NADH + H(+) [RHEA:10240]
Member: beta-ketoacyl-[acyl-carrier-protein] synthase III (EC 2.3.1.180). Genes: fabH (GRI47_02510, A0A844Y5S6)
  malonyl-[ACP] + acetyl-CoA + H(+) = 3-oxobutanoyl-[ACP] + CO2 + CoA [RHEA:12080]
Member: 3-oxoacyl-[acyl-carrier-protein] reductase (EC 1.1.1.100). Genes: fabG (GRI47_06105, A0A844Y5Z8)
  a (3R)-hydroxyacyl-[ACP] + NADP(+) = a 3-oxoacyl-[ACP] + NADPH + H(+) [RHEA:17397]
Member: beta-ketoacyl-[acyl-carrier-protein] synthase I (EC 2.3.1.41); beta-ketoacyl-[acyl-carrier-protein] synthase II (EC 2.3.1.179). Genes: fabF (GRI47_06525, A0A844Y666)
  a fatty acyl-[ACP] + malonyl-[ACP] + H(+) = a 3-oxoacyl-[ACP] + holo-[ACP] + CO2 [RHEA:22836]
  (9Z)-hexadecenoyl-[ACP] + malonyl-[ACP] + H(+) = 3-oxo-(11Z)-octadecenoyl-[ACP] + holo-[ACP] + CO2 [RHEA:55040]
Other members. Genes: acpP (GRI47_06530, A0A844Y665), GRI47_06990 (A0A844Y733)
